# Prep
Organism: Mus musculus (translated from human by orthology)
Evidence: text mining, prediction, high-throughput screens or automatic expansion of pathway diagrams; not curated as such by hand
Identifier: Q9QUR6
Protein name: Prolyl endopeptidase

Text-mined or predicted regulation:
1. Transcription factors without a cited paper, each regulates transcription of Prep: Cebpa, E2f4, Egr1, Esr1, Ets1, Fos, Foxa1, Gata2, Gata3, Hnf4a, Mitf, Stat1, Tfap2c [PAZAR, DoRothEA confidence D]; Ctcf [ENCODE-proximal, PAZAR, DoRothEA confidence D]; Hoxb13, Otx2, Smad3, Sox10, Terf1 [ReMap, DoRothEA confidence D]; Myc [RegNetwork, TRED, DoRothEA confidence D]